Organism: Photobacterium indicum. Proteins placed by automatic annotation (unreviewed entries).

Sub-pathway: 1,4-dihydroxy-2-naphthoate from chorismate
Step 1 of 7: isochorismate synthase (EC 5.4.4.2). Genes: menF (C9J47_13170, A0A2T3L7S1)
  chorismate = isochorismate [RHEA:18985]
Step 2 of 7: 2-succinyl-5-enolpyruvyl-6-hydroxy-3-cyclohexene-1-carboxylic-acid synthase (EC 2.2.1.9). Genes: menD (C9J47_13165, A0A2T3L8I3)
  isochorismate + 2-oxoglutarate + H(+) = 5-enolpyruvoyl-6-hydroxy-2-succinyl-cyclohex-3-ene-1-carboxylate + CO2 [RHEA:25593]
Step 3 of 7: 2-succinyl-6-hydroxy-2,4-cyclohexadiene-1-carboxylate synthase (EC 4.2.99.20). Genes: menH (C9J47_13160, A0A2T3L7S0)
  5-enolpyruvoyl-6-hydroxy-2-succinyl-cyclohex-3-ene-1-carboxylate = (1R,6R)-6-hydroxy-2-succinyl-cyclohexa-2,4-diene-1-carboxylate + pyruvate [RHEA:25597]
Step 4 of 7: o-succinylbenzoate synthase (EC 4.2.1.113). Genes: menC (C9J47_13155, A0A2T3L8G8)
  (1R,6R)-6-hydroxy-2-succinyl-cyclohexa-2,4-diene-1-carboxylate = 2-succinylbenzoate + H2O [RHEA:10196]
Step 6 of 7: 1,4-dihydroxy-2-naphthoyl-CoA synthase (EC 4.1.3.36). Genes: menB (C9J47_04985, A0A2T3LEW6)
  2-succinylbenzoyl-CoA + H(+) = 1,4-dihydroxy-2-naphthoyl-CoA + H2O [RHEA:26562]

Pathway: 1,4-dihydroxy-2-naphthoate biosynthesis (quinol/quinone metabolism) in Photobacterium indicum.
